# Protein biosynthesis > ribosome biogenesis > large ribosomal subunit (LSU) > LSU processome > pre-60S ribosomal subunit nuclear assembly > PES-BOP1-WDR12 (PeBoW) complex

Organism: Oryza sativa Japonica Group
Source: MapMan bin assignment (MapMan store resource 541)

Protein biosynthesis > ribosome biogenesis > large ribosomal subunit (LSU) > LSU processome > pre-60S ribosomal subunit nuclear assembly > PES-BOP1-WDR12 (PeBoW) complex > component PES (1):
- LOC4333814 (pescadillo homolog)

Protein biosynthesis > ribosome biogenesis > large ribosomal subunit (LSU) > LSU processome > pre-60S ribosomal subunit nuclear assembly > PES-BOP1-WDR12 (PeBoW) complex > component BOP1 (1):
- LOC4343071 (ribosome biogenesis protein BOP1 homolog)

Protein biosynthesis > ribosome biogenesis > large ribosomal subunit (LSU) > LSU processome > pre-60S ribosomal subunit nuclear assembly > PES-BOP1-WDR12 (PeBoW) complex > component WDR12 (1):
LOC4343819

Identifier: 17.1.2.2.1.10
Parent bin: Protein biosynthesis > ribosome biogenesis > large ribosomal subunit (LSU) > LSU processome > pre-60S ribosomal subunit nuclear assembly
Child terms with annotated genes: Protein biosynthesis > ribosome biogenesis > large ribosomal subunit (LSU) > LSU processome > pre-60S ribosomal subunit nuclear assembly > PES-BOP1-WDR12 (PeBoW) complex > component PES (1); Protein biosynthesis > ribosome biogenesis > large ribosomal subunit (LSU) > LSU processome > pre-60S ribosomal subunit nuclear assembly > PES-BOP1-WDR12 (PeBoW) complex > component BOP1 (1); Protein biosynthesis > ribosome biogenesis > large ribosomal subunit (LSU) > LSU processome > pre-60S ribosomal subunit nuclear assembly > PES-BOP1-WDR12 (PeBoW) complex > component WDR12 (1)
